# Carbohydrate metabolism > gluconeogenesis > pyruvate orthophosphate dikinase activity

Organism: Malus domestica
Source: MapMan bin assignment (PLAZA 5.0)

Carbohydrate metabolism > gluconeogenesis > pyruvate orthophosphate dikinase activity > pyruvate orthophosphate dikinase (5):
MD13G1177400, MD16G1179400, MD13G1177500, MD16G1179300, MD16G1179500

Carbohydrate metabolism > gluconeogenesis > pyruvate orthophosphate dikinase activity > regulatory pyruvate orthophosphate dikinase kinase (2):
MD10G1314400, MD05G1340900

Identifier: 3.10.2
Parent bin: Carbohydrate metabolism > gluconeogenesis
Child terms with annotated genes: Carbohydrate metabolism > gluconeogenesis > pyruvate orthophosphate dikinase activity > pyruvate orthophosphate dikinase (5); Carbohydrate metabolism > gluconeogenesis > pyruvate orthophosphate dikinase activity > regulatory pyruvate orthophosphate dikinase kinase (2)
